Organism: Alternaria atra. Proteins placed by automatic annotation (unreviewed entries).

Sub-pathway: thiamine diphosphate from thiamine
Step 1 of 1: thiamine diphosphokinase (EC 2.7.6.2). Genes: ALTATR162_LOCUS3271 (A0A8J2MZW8)
  thiamine + ATP = thiamine diphosphate + AMP + H(+) [RHEA:11576]

Sub-pathway: thiamine phosphate from 4-amino-2-methyl-5-diphosphomethylpyrimidine and 4-methyl-5-(2-phosphoethyl)-thiazole
Step 1 of 1: thiamine phosphate synthase (EC 2.5.1.3); hydroxyethylthiazole kinase (EC 2.7.1.50). Genes: ALTATR162_LOCUS8677 (A0A8J2I6W4)
  4-methyl-5-(2-phosphooxyethyl)-thiazole + 4-amino-2-methyl-5-(diphosphooxymethyl)pyrimidine + H(+) = thiamine phosphate + diphosphate [RHEA:22328]
  2-[(2R,5Z)-2-carboxy-4-methylthiazol-5(2H)-ylidene]ethyl phosphate + 4-amino-2-methyl-5-(diphosphooxymethyl)pyrimidine + 2 H(+) = thiamine phosphate + CO2 + diphosphate [RHEA:47844]
  2-(2-carboxy-4-methylthiazol-5-yl)ethyl phosphate + 4-amino-2-methyl-5-(diphosphooxymethyl)pyrimidine + 2 H(+) = thiamine phosphate + CO2 + diphosphate [RHEA:47848]
  5-(2-hydroxyethyl)-4-methylthiazole + ATP = 4-methyl-5-(2-phosphooxyethyl)-thiazole + ADP + H(+) [RHEA:24212]

Not placed at a step:
Member. Genes: ALTATR162_LOCUS10242 (A0A8J2NAE2)
  N(6)-(pyridoxal phosphate)-L-lysyl-[4-amino-5-hydroxymethyl-2-methylpyrimidine phosphate synthase] + L-histidyl-[4-amino-5-hydroxymethyl-2-methylpyrimidine phosphate synthase] + 2 Fe(3+) + 4 H2O = L-lysyl-[4-amino-5-hydroxymethyl-2-methylpyrimidine phosphate synthase] + (2S)-2-amino-5-hydroxy-4-oxopentanoyl-[4-amino-5-hydroxymethyl-2-methylpyrimidine phosphate synthase] + 4-amino-2-methyl-5-(phosphooxymethyl)pyrimidine + 3-oxopropanoate + 2 Fe(2+) + 2 H(+) [RHEA:65756]

Pathway: thiamine diphosphate biosynthesis (cofactor biosynthesis) in Alternaria atra.
